Valine, leucine, and isoleucine metabolism in Streptococcus gordonii str Challis substr CH1
Subsystem of AGORA2 Streptococcus gordonii str Challis substr CH1, a genome-scale metabolic model of Streptococcus gordonii str Challis substr CH1, version 2.01. It holds 24 reactions and 13 genes.

- 2 isobutyryl-CoA(4-) + O2 -> 2 2-Methylprop-2-enoyl-CoA + 2 H2O in the cytosol. acyl-CoA dehydrogenase (Isobutiryl-CoA) (EC 1.3.8.1), encoded by g.1638.peg.830.
- (R)-2,3-Dihydroxy-3-methylbutanoate -> 3-methyl-2-oxobutanoate + H2O in the cytosol. dihydroxy-acid dehydratase (2,3-dihydroxy-3-methylbutanoate) (EC 4.2.1.9), encoded by 467705.9.2014.peg.
- 3-Carboxy-3-hydroxy-4-methylpentanoate + CoA + H+ <-> 3-methyl-2-oxobutanoate + Acetyl-CoA + H2O in the cytosol. 3-methyl-2-oxobutanoate synthase (EC 2.3.3.13, 4.1.3.12), encoded by 467705.9.891.peg.
- 2-Oxoglutarate + L-valine <-> 3-methyl-2-oxobutanoate + L-glutamate in the cytosol. Valine Transaminase (EC 2.6.1.42, 2.6.1.6), encoded by 467705.9.1217_18.peg.
- 2-Oxoglutarate + L-isoleucine <-> 3-methyl-2-oxopentanoate + L-glutamate in the cytosol. Isoleucine Transaminase (EC 2.6.1.42), encoded by 467705.9.1217_18.peg.
- 3-methyl-2-oxopentanoate + CoA + NAD+ -> 2-methylbutanoyl-CoA(4-) + CO2 + NADH in the cytosol. 2-oxoisovalerate dehydrogenase (acylating; 3-methyl-2-oxopentanoate) (EC 1.2.1.25), no gene assigned.
- 2 2-methylbutanoyl-CoA(4-) + O2 -> 2 2-methylcrotonoyl-CoA(4-) + 2 H2O in the cytosol. (S)-2-methylbutanoyl-CoA:oxygen 2,3-oxidoreductase (EC 1.3.8.1), encoded by g.1638.peg.830.
- 2-Oxoglutarate + L-leucine <-> 4-methyl-2-oxopentanoate + L-glutamate in the cytosol. Leucine Transaminase (EC 2.6.1.42, 2.6.1.6, 2.6.1.67), encoded by 467705.9.1217_18.peg.
- 4-methyl-2-oxopentanoate + CoA + NAD+ <-> CO2 + Isovaleryl-CoA + NADH in the cytosol. 2-oxoisovalerate dehydrogenase (acylating; 4-methyl-2-oxopentaoate) (EC 1.2.1.25), no gene assigned.
- D-erythro-3-Methylmalate + NAD+ -> 2-Oxobutanoate + CO2 + NADH in the cytosol. (2R,3S)-3-methylmalate:NAD+ oxidoreductase, encoded by 467705.9.892.peg.
- 2-Oxobutanoate + Hydroxy ethyl Thiamin diphosphate <-> (S)-2-Aceto-2-hydroxybutanoate + Thiamine diphosphate in the cytosol. (S)-2-Aceto-2-hydroxybutanoate pyruvate-lyase (carboxylating) (EC 2.2.1.6), encoded by 467705.9.527_6.peg or 467705.9.528_7.peg.
- (S)-2-Aceto-2-hydroxybutanoate <-> (R)-3-Hydroxy-3-methyl-2-oxopentanoate in the cytosol. (S)-2-Aceto-2-hydroxybutanoate isomerase (EC 1.1.1.86, 5.4.99.3), encoded by g.1638.peg.1770 or g.1638.peg.1770.
- (R)-2,3-Dihydroxy-3-methylpentanoate + NADP+ <-> (R)-3-Hydroxy-3-methyl-2-oxopentanoate + H+ + NADPH in the cytosol. (R)-2,3-Dihydroxy-3-methylpentanoate:NADP+ oxidoreductase (EC 1.1.1.86), encoded by g.1638.peg.1770 or g.1638.peg.1770.
- (S)-2-Aceto-2-hydroxybutanoate + H+ + NADPH <-> (R)-2,3-Dihydroxy-3-methylpentanoate + NADP+ in the cytosol. ketol-acid reductoisomerase (2-Acetolactate) (EC 1.1.1.86), encoded by 467705.9.529.peg.
- (R)-2,3-Dihydroxy-3-methylpentanoate -> 3-methyl-2-oxopentanoate + H2O in the cytosol. Dihydroxy-acid dehydratase (2,3-dihydroxy-3-methylpentanoate) (EC 4.2.1.9), encoded by 467705.9.2014.peg.
- H+ + Pyruvate + Thiamine diphosphate -> CO2 + Hydroxy ethyl Thiamin diphosphate in the cytosol. pyruvatethiamin diphosphate acetaldehydetransferase (EC 2.2.1.6), encoded by 467705.8.peg.519 or 467705.8.peg.520.
- (S)-2-Acetolactate + Thiamine diphosphate <-> Hydroxy ethyl Thiamin diphosphate + Pyruvate in the cytosol. 2-Acetolactate pyruvate-lyase (carboxylating) (EC 2.2.1.6), encoded by 467705.9.527_6.peg or 467705.9.528_7.peg.
- 3-Carboxy-2-hydroxy-4-methylpentanoate + NAD+ <-> 3-Carboxy-4-methyl-2-oxopentanoate + H+ + NADH in the cytosol. 3-isopropylmalate dehydrogenase (EC 1.1.1.85), encoded by 467705.9.892.peg.
- 3-Carboxy-4-methyl-2-oxopentanoate + H+ -> 4-methyl-2-oxopentanoate + CO2 in the cytosol. 2-Oxo-4-methyl-3-carboxypentanoate decarboxylation (EC 1.1.1.85), no gene assigned.
- 3-Carboxy-2-hydroxy-4-methylpentanoate <-> 2-Isopropylmaleate + H2O in the cytosol. 3-isopropylmalate dehydratase (EC 4.2.1.33), encoded by 467705.9.894_15.peg or 467705.9.895_16.peg.
- 2-Isopropylmaleate + H2O <-> 3-Carboxy-3-hydroxy-4-methylpentanoate in the cytosol. 2-isopropylmalate hydratase (EC 4.2.1.33), encoded by 467705.9.894_15.peg or 467705.9.895_16.peg.
- (R)-2,3-Dihydroxy-3-methylbutanoate + NADP+ <-> (S)-2-Acetolactate + H+ + NADPH in the cytosol. ketol-acid reductoisomerase (2,3-dihydroxy-3-methylbutanoate) (EC 1.1.1.86), encoded by 467705.9.529.peg.
- (S)-2-Acetolactate <-> 2-Oxo-3-hydroxyisovalerate in the cytosol. (S)-2-Acetolactate isomerase (EC 5.4.99.3, 1.1.1.86), encoded by 467705.9.529.peg.
- (R)-2,3-Dihydroxy-3-methylbutanoate + NADP+ <-> 2-Oxo-3-hydroxyisovalerate + H+ + NADPH in the cytosol. ketol-acid reductoisomerase (2,3-dihydroxy-3-methylbutanoate) (EC 1.1.1.86), encoded by 467705.9.529.peg.

Genes: g.1638.peg.1770, 467705.9.891.peg, 467705.9.527_6.peg, 467705.9.528_7.peg, 467705.8.peg.519, 467705.8.peg.520, g.1638.peg.830, 467705.9.529.peg, 467705.9.2014.peg, 467705.9.1217_18.peg, 467705.9.892.peg, 467705.9.894_15.peg, 467705.9.895_16.peg